# Ascorbate and aldarate metabolism - Brucella pseudintermedia
KEGG pathway bpsn00053
Organism: Brucella pseudintermedia (Prokaryotes > Bacteria > Alphaproteobacteria > Brucella)
The steps and any description are KEGG's general ones. This genome's genes are matched to them by orthology.
Class: Metabolism > Carbohydrate metabolism

[UDP-GlcA/GalA biosynthesis, UDP-Glc => UDP-GlcA => UDP-GalA (module M00999, complete in this genome)]
(1) UDP-glucose => UDP-glucuronate. UDP-glucose + H2O + 2 NAD+ <=> UDP-glucuronate + 2 NADH + 2 H+ (R00286, EC 1.1.1.22). Catalysed by UDPglucose 6-dehydrogenase: NIK97_05030, NIK97_16260.
(2) UDP-glucuronate <=> UDP-D-galacturonate (R01385, EC 5.1.3.6). Catalysed by UDP-glucuronate 4-epimerase: NIK97_11960.

[Further reactions]
  L-Gulonate <=> L-Gulono-1,4-lactone. L-Gulono-1,4-lactone + H2O <=> L-Gulonate (R02933, EC 3.1.1.17). Catalysed by gluconolactonase: NIK97_19520.
  L-Galactose => L-Galactono-1,4-lactone. L-Galactose + NAD+ <=> L-Galactono-1,4-lactone + NADH + H+ (R07675, EC 1.1.1.122). Catalysed by D-threo-aldose 1-dehydrogenase: NIK97_10715.
  D-Glucuronolactone <=> D-Glucarate. D-Glucuronolactone + NAD+ + 2 H2O <=> D-Glucarate + NADH + H+ (R02957, EC 1.2.1.3). Catalysed by aldehyde dehydrogenase (NAD+): NIK97_06625, NIK97_20085.
  5-Dehydro-4-deoxy-D-glucarate <=> 2,5-Dioxopentanoate. 5-Dehydro-4-deoxy-D-glucarate <=> 2,5-Dioxopentanoate + H2O + CO2 (R02279, EC 4.2.1.41). Catalysed by 5-dehydro-4-deoxyglucarate dehydratase: kdgD (NIK97_16035).
  2,5-Dioxopentanoate <=> 2-Oxoglutarate. 2,5-Dioxopentanoate + NADP+ + H2O <=> 2-Oxoglutarate + NADPH + H+ (R00264, EC 1.2.1.26, 1.2.1.3). Catalysed by aldehyde dehydrogenase (NAD+): NIK97_06625, NIK97_20085; 2,5-dioxopentanoate dehydrogenase: NIK97_16025.
  D-Galacturonate => D-Galactaro-1,5-lactone. D-Galacturonate + NAD+ <=> D-Galactaro-1,5-lactone + NADH + H+ (R10841, EC 1.1.1.203). Catalysed by uronate dehydrogenase: NIK97_13860.
  3-Dehydro-L-gulonate => 3-Dehydro-L-gulonate 6-phosphate. 3-Dehydro-L-gulonate + ATP <=> 3-Dehydro-L-gulonate 6-phosphate + ADP (R07127, EC 2.7.1.53). Catalysed by L-xylulokinase: NIK97_15325.

[Modules complete in this genome]
  UDP-GlcA/GalA biosynthesis, UDP-Glc => UDP-GlcA => UDP-GalA (M00999)
